Organism: Mus musculus (translated from human by orthology)
Evidence: text mining, prediction, high-throughput screens or automatic expansion of pathway diagrams; not curated as such by hand

Text-mined or predicted regulation:
Transcription factors without a cited paper, each regulates transcription of [this gene product]: Cebpa, Ctcf, Egr1, Esr1, Ets1, Fos, Hnf4a, Mitf, Sox2, Spi1, Tal1, Tfap2c [PAZAR, DoRothEA confidence D]; E2f6, Mbd1, Nr2f6, Zhx2 [ReMap, DoRothEA confidence D]; Foxa1 [ENCODE-proximal, PAZAR, DoRothEA confidence D]; Nr3c1 [ENCODE-proximal]; Znf263 [PAZAR, ReMap, DoRothEA confidence B]

Target: Rph3al
Identifier: Q768S4
Protein name: Rab effector Noc2